# Porphyrin metabolism - Brenneria goodwinii
KEGG pathway bgj00860
Organism: Brenneria goodwinii (Prokaryotes > Bacteria > Enterobacteria > Brenneria)
Genes are placed on KEGG's reference pathway by orthology. The organism may not use every step.
Class: Metabolism > Metabolism of cofactors and vitamins

Porphyrins are a group of chemical compounds with the backbone ring structure consisting of four linked pyrrole units. Metal complexes of porphyrins, as well as those of corrinoids with the one-carbon shorter ring structure, play important biological roles. They include iron-containing heme, magnesium-containing chlorophyll, nickel-containing coenzyme F430 and cobalt-containing cobamide (such as vitamin B12 coenzyme) as shown in this map.

## Heme biosynthesis, plants and bacteria, glutamate => heme (module M00121, complete in this genome)
1. L-Glutamate => L-Glutamyl-tRNA(Glu). tRNA(Glu) + L-Glutamate + ATP <=> L-Glutamyl-tRNA(Glu) + Diphosphate + AMP (R05578, EC 6.1.1.17). Catalysed by glutamyl-tRNA synthetase: gltX (AWC36_01795).
2. L-Glutamyl-tRNA(Glu) => (S)-4-Amino-5-oxopentanoate. L-Glutamyl-tRNA(Glu) + NADPH + H+ <=> (S)-4-Amino-5-oxopentanoate + tRNA(Glu) + NADP+ (R04109, EC 1.2.1.70). Catalysed by glutamyl-tRNA reductase: hemA (AWC36_07485).
3. (S)-4-Amino-5-oxopentanoate => 5-Aminolevulinate. 5-Aminolevulinate <=> (S)-4-Amino-5-oxopentanoate (R02272, EC 5.4.3.8). Catalysed by glutamate-1-semialdehyde 2,1-aminomutase: AWC36_01715.
4. 5-Aminolevulinate => Porphobilinogen. 2 5-Aminolevulinate <=> Porphobilinogen + 2 H2O (R00036, EC 4.2.1.24). Catalysed by porphobilinogen synthase: AWC36_10900.
5. Porphobilinogen => Hydroxymethylbilane. 4 Porphobilinogen + H2O <=> Hydroxymethylbilane + 4 Ammonia (R00084, EC 2.5.1.61). Catalysed by hydroxymethylbilane synthase: hemC (AWC36_20160).
6. Hydroxymethylbilane => Uroporphyrinogen III. Hydroxymethylbilane <=> Uroporphyrinogen III + H2O (R03165, EC 4.2.1.75). Catalysed by uroporphyrinogen-III synthase: hemD (AWC36_20155).
7. Uroporphyrinogen III => Coproporphyrinogen III. Uroporphyrinogen III <=> Coproporphyrinogen III + 4 CO2 (R03197, EC 4.1.1.37). Catalysed by uroporphyrinogen decarboxylase: AWC36_03805, AWC36_06145, hemE (AWC36_17150).
8. Coproporphyrinogen III => Protoporphyrinogen IX. Coproporphyrinogen III + Oxygen <=> Protoporphyrinogen IX + 2 CO2 + 2 H2O (R03220, EC 1.3.3.3). Catalysed by coproporphyrinogen III oxidase: AWC36_14330. Alternatively: Coproporphyrinogen III + 2 S-Adenosyl-L-methionine <=> Protoporphyrinogen IX + 2 CO2 + 2 L-Methionine + 2 5'-Deoxyadenosine (R06895, EC 1.3.98.3). Catalysed by oxygen-independent coproporphyrinogen III oxidase: AWC36_18235.
9. Protoporphyrinogen IX => Protoporphyrin. Protoporphyrinogen IX + 3 Quinone <=> Protoporphyrin + 3 Hydroquinone (R09489, EC 1.3.5.3). Catalysed by menaquinone-dependent protoporphyrinogen oxidase: AWC36_19820.
10. Protoporphyrin => Heme. Protoporphyrin + Fe2+ <=> Heme + 2 H+ (R00310, EC 4.98.1.1). Catalysed by protoporphyrin/coproporphyrin ferrochelatase: AWC36_12750.

## Cobalamin biosynthesis, cobyrinate a,c-diamide => cobalamin (module M00122, complete in this genome)
1. Cob(II)yrinate a,c diamide => Adenosyl cobyrinate a,c diamide. 2 ATP + 2 Cob(II)yrinate a,c diamide + [Reduced NADPH---hemoprotein reductase] <=> 2 Triphosphate + 2 Adenosyl cobyrinate a,c diamide + [Oxidized NADPH---hemoprotein reductase] (R12184, EC 2.5.1.17). Catalysed by cob(I)alamin adenosyltransferase: AWC36_07790.
2. Adenosyl cobyrinate a,c diamide => Adenosyl cobyrinate hexaamide. Adenosyl cobyrinate a,c diamide + 4 L-Glutamine + 4 ATP + 4 H2O <=> Adenosyl cobyrinate hexaamide + 4 L-Glutamate + 4 Orthophosphate + 4 ADP (R05225, EC 6.3.5.10). Catalysed by adenosylcobyric acid synthase: AWC36_11375.
3. Adenosyl cobyrinate hexaamide => Adenosyl cobinamide. ATP + Adenosyl cobyrinate hexaamide + (R)-1-Aminopropan-2-ol <=> ADP + Orthophosphate + Adenosyl cobinamide (R07302, EC 6.3.1.10). Catalysed by adenosylcobinamide-phosphate synthase: AWC36_11450.
4. Adenosyl cobinamide => Adenosyl cobinamide phosphate. Adenosyl cobinamide + ATP <=> Adenosyl cobinamide phosphate + ADP (R05221, EC 2.7.1.156). Catalysed by adenosylcobinamide kinase / adenosylcobinamide-phosphate guanylyltransferase: cobU (AWC36_11370). Alternatively: Adenosyl cobinamide + GTP <=> Adenosyl cobinamide phosphate + GDP (R06558, EC 2.7.1.156). Catalysed by adenosylcobinamide kinase / adenosylcobinamide-phosphate guanylyltransferase: cobU.
  Alternative to steps 3-4: Adenosyl cobyrinate hexaamide => Adenosyl cobinamide phosphate. Adenosyl cobyrinate hexaamide + D-1-Aminopropan-2-ol O-phosphate + ATP <=> Adenosyl cobinamide phosphate + ADP + Orthophosphate (R06529, EC 6.3.1.10). Catalysed by adenosylcobinamide-phosphate synthase: AWC36_11450.
5. Adenosyl cobinamide phosphate => Adenosine-GDP-cobinamide. Adenosyl cobinamide phosphate + GTP <=> Adenosine-GDP-cobinamide + Diphosphate (R05222, EC 2.7.7.62). Catalysed by adenosylcobinamide kinase / adenosylcobinamide-phosphate guanylyltransferase: cobU.
6. New starting compound: Dimethylbenzimidazole => N1-(5-Phospho-alpha-D-ribosyl)-5,6-dimethylbenzimidazole. Nicotinate D-ribonucleotide + Dimethylbenzimidazole <=> Nicotinate + N1-(5-Phospho-alpha-D-ribosyl)-5,6-dimethylbenzimidazole + H+ (R04148, EC 2.4.2.21). Catalysed by nicotinate-nucleotide--dimethylbenzimidazole phosphoribosyltransferase: cobT (AWC36_11355).
7. N1-(5-Phospho-alpha-D-ribosyl)-5,6-dimethylbenzimidazole => alpha-Ribazole. N1-(5-Phospho-alpha-D-ribosyl)-5,6-dimethylbenzimidazole + H2O <=> alpha-Ribazole + Orthophosphate (R04594, EC 3.1.3.73). Catalysed by alpha-ribazole phosphatase: AWC36_11360.
8. Adenosine-GDP-cobinamide + alpha-Ribazole => Cobamide coenzyme. Cobamide coenzyme + GMP <=> Adenosine-GDP-cobinamide + alpha-Ribazole (R05223, EC 2.7.8.26). Catalysed by adenosylcobinamide-GDP ribazoletransferase: cobS (AWC36_11365).

## Siroheme biosynthesis, glutamyl-tRNA => siroheme (module M00846, complete in this genome)
1. L-Glutamyl-tRNA(Glu) => (S)-4-Amino-5-oxopentanoate. Reaction R04109 (hemA), as in step 2 of module M00121.
2. (S)-4-Amino-5-oxopentanoate => 5-Aminolevulinate. Reaction R02272 (AWC36_01715), as in step 3 of module M00121.
3. 5-Aminolevulinate => Porphobilinogen. Reaction R00036 (AWC36_10900), as in step 4 of module M00121.
4. Porphobilinogen => Hydroxymethylbilane. Reaction R00084 (hemC), as in step 5 of module M00121.
5. Hydroxymethylbilane => Uroporphyrinogen III. Reaction R03165 (hemD), as in step 6 of module M00121.
6. Uroporphyrinogen III => Precorrin 2. 2 S-Adenosyl-L-methionine + Uroporphyrinogen III <=> 2 S-Adenosyl-L-homocysteine + Precorrin 2 (R03194, EC 2.1.1.107). Catalysed by uroporphyrin-III C-methyltransferase / precorrin-2 dehydrogenase / sirohydrochlorin ferrochelatase: AWC36_00720, cysG (AWC36_20815); uroporphyrin-III C-methyltransferase: AWC36_20150.
7. Precorrin 2 => Sirohydrochlorin. Precorrin 2 + NAD+ <=> Sirohydrochlorin + NADH + H+ (R03947, EC 1.3.1.76). Catalysed by uroporphyrin-III C-methyltransferase / precorrin-2 dehydrogenase / sirohydrochlorin ferrochelatase: AWC36_00720, cysG.
8. Sirohydrochlorin => Siroheme. Siroheme + 2 H+ <=> Fe2+ + Sirohydrochlorin (R02864, EC 4.99.1.4). Catalysed by uroporphyrin-III C-methyltransferase / precorrin-2 dehydrogenase / sirohydrochlorin ferrochelatase: AWC36_00720, cysG.

## Cobalamin biosynthesis, anaerobic, uroporphyrinogen III => sirohydrochlorin => cobyrinate a,c-diamide (module M00924, partly present)
1. Uroporphyrinogen III => Precorrin 2. Reaction R03194 (AWC36_00720, cysG, AWC36_20150), as in step 6 of module M00846.
2. Precorrin 2 => Sirohydrochlorin. Reaction R03947 (AWC36_00720, cysG), as in step 7 of module M00846.
3. Sirohydrochlorin => Cobalt-sirohydrochlorin. Sirohydrochlorin + Cobalt ion <=> Cobalt-sirohydrochlorin + 2 H+ (R05807, EC 4.99.1.3). Catalysed by sirohydrochlorin cobaltochelatase: AWC36_11405.
4. Cobalt-sirohydrochlorin => Cobalt-factor III. Cobalt-sirohydrochlorin + S-Adenosyl-L-methionine <=> Cobalt-factor III + S-Adenosyl-L-homocysteine (R05808, EC 2.1.1.151). Catalysed by precorrin-2/cobalt-factor-2 C20-methyltransferase: AWC36_11400.
5. Cobalt-factor III => Cobalt-precorrin 4. S-Adenosyl-L-methionine + Cobalt-factor III + Reduced acceptor <=> S-Adenosyl-L-homocysteine + Cobalt-precorrin 4 + Acceptor (R11580, EC 2.1.1.272). Catalysed by precorrin-3B C17-methyltransferase / cobalt-factor III methyltransferase: cbiH (AWC36_11415).
6. Cobalt-precorrin 4 => Cobalt-precorrin 5A. Cobalt-precorrin 4 + S-Adenosyl-L-methionine <=> Cobalt-precorrin 5A + S-Adenosyl-L-homocysteine (R05810, EC 2.1.1.271). Catalysed by precorrin-4/cobalt-precorrin-4 C11-methyltransferase: cbiF (AWC36_11425).
7. Cobalt-precorrin 5A => Cobalt-precorrin 5B. Cobalt-precorrin 5A + H2O <=> Cobalt-precorrin 5B + Acetaldehyde (R07772, EC 3.7.1.12). Catalysed by cobalt-precorrin 5A hydrolase: AWC36_11420.
8. Cobalt-precorrin 5B => Cobalt-precorrin 6. Cobalt-precorrin 5B + S-Adenosyl-L-methionine <=> Cobalt-precorrin 6 + S-Adenosyl-L-homocysteine (R07773, EC 2.1.1.195). Catalysed by cobalt-precorrin-5B (C1)-methyltransferase: cbiD (AWC36_11440).
9. Cobalt-precorrin 6 => Cobalt-dihydro-precorrin 6. Cobalt-precorrin 6 + NADH + H+ <=> Cobalt-dihydro-precorrin 6 + NAD+ (R05812, EC 1.3.1.106). Catalysed by precorrin-6A/cobalt-precorrin-6A reductase: AWC36_11410.
10. Cobalt-dihydro-precorrin 6 => Cobalt-precorrin 7. Cobalt-dihydro-precorrin 6 + S-Adenosyl-L-methionine <=> Cobalt-precorrin 7 + S-Adenosyl-L-homocysteine + CO2 (R07774, EC 2.1.1.196). Catalysed by cobalt-precorrin-6B (C15)-methyltransferase: AWC36_11430.
11. Cobalt-precorrin 7 => Cobalt-precorrin 8. Cobalt-precorrin 7 + S-Adenosyl-L-methionine <=> Cobalt-precorrin 8 + S-Adenosyl-L-homocysteine (R07775, EC 2.1.1.289). Catalysed by cobalt-precorrin-7 (C5)-methyltransferase: AWC36_11435.
12. Cobalt-precorrin 8 <=> Cobyrinate (R05814, EC 5.4.99.60). Catalysed by precorrin-8X/cobalt-precorrin-8 methylmutase: cbiC (AWC36_11445).
13. Cobyrinate => Cob(II)yrinate a,c diamide. Cobyrinate + 2 L-Glutamine + 2 ATP + 2 H2O <=> Cob(II)yrinate a,c diamide + 2 L-Glutamate + 2 ADP + 2 Orthophosphate (R05815, EC 6.3.5.11). Catalysed by cobyrinic acid a,c-diamide synthase: AWC36_11455.

## Cobalamin biosynthesis, aerobic, uroporphyrinogen III => precorrin 2 => cobyrinate a,c-diamide (module M00925, partly present)
1. Uroporphyrinogen III => Precorrin 2. Reaction R03194 (AWC36_00720, cysG, AWC36_20150), as in step 6 of module M00846.
2. Precorrin 2 => Precorrin 3A. S-Adenosyl-L-methionine + Precorrin 2 <=> S-Adenosyl-L-homocysteine + Precorrin 3A + H+ (R03948, EC 2.1.1.130). Catalysed by precorrin-2/cobalt-factor-2 C20-methyltransferase: AWC36_11400.
3. Precorrin 3A => Precorrin 3B. Reaction R05217. No gene is listed for this step.
4. Precorrin 3B => Precorrin 4. S-Adenosyl-L-methionine + Precorrin 3B <=> S-Adenosyl-L-homocysteine + Precorrin 4 (R05180, EC 2.1.1.131). Catalysed by precorrin-3B C17-methyltransferase / cobalt-factor III methyltransferase: cbiH.
5. Precorrin 4 => Precorrin 5. S-Adenosyl-L-methionine + Precorrin 4 <=> S-Adenosyl-L-homocysteine + Precorrin 5 (R05181, EC 2.1.1.133). Catalysed by precorrin-4/cobalt-precorrin-4 C11-methyltransferase: cbiF.
6. Precorrin 5 => Precorrin 6X. Reaction R05219. No gene is listed for this step.
7. Precorrin 6X => Precorrin 6Y. Precorrin 6Y + NADP+ <=> Precorrin 6X + NADPH + H+ (R05150, EC 1.3.1.54). Catalysed by precorrin-6A/cobalt-precorrin-6A reductase: AWC36_11410.
8. Precorrin 6Y => Precorrin 8X. Reaction R05149. No gene is listed for this step.
9. Precorrin 8X <=> Hydrogenobyrinate (R05177, EC 5.4.99.61). Catalysed by precorrin-8X/cobalt-precorrin-8 methylmutase: cbiC.
10. Hydrogenobyrinate => Hydrogenobyrinate a,c diamide. Hydrogenobyrinate + 2 L-Glutamine + 2 ATP + 2 H2O <=> Hydrogenobyrinate a,c diamide + 2 Orthophosphate + 2 L-Glutamate + 2 ADP (R05224, EC 6.3.5.9). Catalysed by cobyrinic acid a,c-diamide synthase: AWC36_11455.
11. Hydrogenobyrinate a,c diamide => Cob(II)yrinate a,c diamide. Hydrogenobyrinate a,c diamide + Cobalt ion + ATP + H2O <=> Cob(II)yrinate a,c diamide + Orthophosphate + ADP + H+ (R05227, EC 6.6.1.2). Catalysed by cobaltochelatase CobN: AWC36_06470.

## Further reactions
  Coproporphyrin III => Fe-coproporphyrin III. Fe-coproporphyrin III + 2 H+ <=> Coproporphyrin III + Fe2+ (R11329, EC 4.99.1.9). Catalysed by protoporphyrin/coproporphyrin ferrochelatase: AWC36_12750.
  Cob(I)yrinate a,c diamide => Adenosyl cobyrinate a,c diamide. Cob(I)yrinate a,c diamide + ATP <=> Adenosyl cobyrinate a,c diamide + Triphosphate (R05220, EC 2.5.1.17). Catalysed by cob(I)alamin adenosyltransferase: AWC36_07790.
  Uroporphyrinogen I => Coproporphyrinogen I. Uroporphyrinogen I <=> Coproporphyrinogen I + 4 CO2 (R04972, EC 4.1.1.37). Catalysed by uroporphyrinogen decarboxylase: AWC36_03805, AWC36_06145, hemE.
  Fe2+ => Fe3+. Oxygen + 4 Fe2+ + 4 H+ <=> 4 Fe3+ + 2 H2O (R00078, EC 1.16.3.1). Catalysed by bacterioferritin: AWC36_20965.
  Heme => Heme O. Heme + H2O + trans,trans-Farnesyl diphosphate <=> Heme O + Diphosphate (R07411, EC 2.5.1.141). Catalysed by heme o synthase: AWC36_12945.
  Cob(I)alamin => Cobamide coenzyme. ATP + Cob(I)alamin <=> Triphosphate + Cobamide coenzyme (R01492, EC 2.5.1.17). Catalysed by cob(I)alamin adenosyltransferase: AWC36_07790.
  L-Threonine => L-Threonine O-3-phosphate. L-Threonine + ATP <=> L-Threonine O-3-phosphate + ADP (R06531, EC 2.7.1.177). Catalysed by L-threonine kinase: AWC36_11470.
  L-Threonine O-3-phosphate => D-1-Aminopropan-2-ol O-phosphate. L-Threonine O-3-phosphate <=> D-1-Aminopropan-2-ol O-phosphate + CO2 (R06530, EC 4.1.1.81). Catalysed by threonine-phosphate decarboxylase: AWC36_11465.
  Cobinamide => Adenosyl cobinamide. ATP + Cobinamide <=> Triphosphate + Adenosyl cobinamide (R07268, EC 2.5.1.17). Catalysed by cob(I)alamin adenosyltransferase: AWC36_07790.

## Compounds on the reference map, across all species
L-Glutamate; Heme; Glycine; L-Threonine; Cobamide coenzyme; 5-Aminolevulinate; Bilirubin; Biliverdin; Cytochrome c; Cob(II)alamin; Siroheme; Cob(I)alamin; Porphobilinogen; Aquacob(III)alamin; Hydroxymethylbilane; Uroporphyrinogen III; Protoporphyrinogen IX; Hemoglobin; Chlorophyllide; Protoporphyrin; Precorrin 2; Uroporphyrin III; 4,5-Dioxopentanoate; Cyanocobalamin; Protochlorophyllide; L-Glutamyl-tRNA(Glu); Transferrin[Fe(II)]2; Dimethylbenzimidazole; Transferrin[Fe(III)]2; (R)-1-Aminopropan-2-ol; Coproporphyrinogen III; Aminoimidazole ribotide; Magnesium protoporphyrin; (S)-4-Amino-5-oxopentanoate; D-1-Aminopropan-2-ol O-phosphate; Magnesium protoporphyrin monomethyl ester; N1-(5-Phospho-alpha-D-ribosyl)-5,6-dimethylbenzimidazole; Chlorophyll a; Chlorophyll b; Uroporphyrinogen I; Uroporphyrin I; Coproporphyrinogen I; Coproporphyrin I; Coproporphyrin III; Precorrin 3A; Cobyrinate; Cobinamide; alpha-Ribazole; Coenzyme F430; Sirohydrochlorin; Apoferritin; Apotransferrin; Oxyhemoglobin; Myoglobin; Cytochrome a; Catalase; Peroxidase; (3Z)-Phycocyanobilin; Bilirubin beta-diglucuronide; L-Urobilinogen; I-Urobilinogen; D-Urobilinogen; L-Urobilin; Urobilin; D-Urobilin; Pheophytin a; Bacteriopheophytin; (3Z)-Phycoerythrobilin; (3Z)-Phytochromobilin; Precorrin 6Y; Precorrin 6X; Hydrogenobyrinate; Precorrin 3B; Precorrin 4; Precorrin 8X; Precorrin 5; Hydrogenobyrinate a,c diamide; Cob(II)yrinate a,c diamide; Cob(I)yrinate a,c diamide; Adenosyl cobyrinate a,c diamide; Adenosyl cobyrinate hexaamide; Adenosyl cobinamide; Adenosyl cobinamide phosphate; Adenosine-GDP-cobinamide; Bacteriochlorophyll a; Bacteriochlorophyll b; Cobalt-sirohydrochlorin; Cobalt-precorrin 4; Cobalt-precorrin 6; Cobalt-dihydro-precorrin 6; Cobalt-precorrin 8; 15,16-Dihydrobiliverdin; 13(1)-Hydroxy-magnesium-protoporphyrin IX 13-monomethyl ester; 13(1)-Oxo-magnesium-protoporphyrin IX 13-monomethyl ester; Divinylprotochlorophyllide; Divinyl chlorophyllide a; Divinylchlorophyll a; Zn-Bacteriochlorophyll a; L-Threonine O-3-phosphate; Fe2+; Fe3+; Heme A; Heme O; Cobalt-precorrin 5A; Cobalt-precorrin 5B; Cobalt-precorrin 7; 7(1)-Hydroxychlorophyllide a; Chlorophyllide b; Cobalt-factor III; Pheophorbide a; Red chlorophyll catabolite; Pyropheophorbide a; Primary fluorescent chlorophyll catabolite; 7(1)-Hydroxychlorophyll a; 3-Vinylbacteriochlorophyllide a; 3-Hydroxyethylbacteriochlorophyllide a; 3-Hydroxyethylchlorophyllide a; Bacteriochlorophyllide a; Bacteriochlorophyllide b; 8-Ethyl-12-methyl-3-vinylbacteriochlorophyllide d; Bacteriochlorophyllide d; Bacteriochlorophyllide c; Bacteriochlorophyll d; Bacteriochlorophyll c; Ferritin; 5-Oxo-delta-bilirubin; Geranylgeranyl bacteriochlorophyllide a; Fe-coproporphyrin III; 8,12-Diethyl-3-vinylbacteriochlorophyllide d; 12-Ethyl-8-propyl-3-vinylbacteriochlorophyllide d; 12-Ethyl-8-isobutyl-3-vinylbacteriochlorophyllide d; 8-Ethyl-12-methylbacteriochlorophyllide d; 8,12-Diethylbacteriochlorophyllide d; 12-Ethyl-8-propylbacteriochlorophyllide d; 12-Ethyl-8-isobutylbacteriochlorophyllide d; Geranylgeranyl bacteriochlorophyllide b; Nickel-sirohydrochlorin; Nickel-sirohydrochlorin a,c-diamide; 15,17(3)-Seco-F430-17(3)-acid; Bacteriochlorophyllide e; Biliverdin-IX-delta; Biliverdin-IX-beta; 5-Hydroxybenzimidazole; 12,18-Didecarboxysiroheme; Dihydro-heme d1; Heme d1; 5-Methoxybenzimidazole; 5-Methoxy-6-methylbenzimidazole

## Modules complete in this genome
  Heme biosynthesis, plants and bacteria, glutamate => heme (M00121)
  Cobalamin biosynthesis, cobyrinate a,c-diamide => cobalamin (M00122)
  Siroheme biosynthesis, glutamyl-tRNA => siroheme (M00846)

## Related pathways
  Purine metabolism; Alanine, aspartate and glutamate metabolism; Glycine, serine and threonine metabolism; Riboflavin metabolism
